EMBL GEMs Ottowia thiooxydans DSM 14619: Murein Recycling
Organism: Ottowia thiooxydans DSM 14619
30 reactions and 21 genes.
The model file names no subsystems; reactions are grouped by the subsystem or pathway that their identifiers have in BiGG, VMH, KEGG or MetaCyc, so a group may be only a fragment of its pathway.

reaction | equation | compartment | EC | gene rule | PMID
MDDEP3pp: Murein D,D-endopeptidase (murein5px4p) (periplasm) | H2O + Two disacharide linked murein units, pentapeptide crosslinked tetrapeptide (A2pm->D-ala) (middle of chain) -> Two linked disacharide pentapeptide and tetrapeptide murein units (uncrosslinked, middle of chain) | periplasm | - | WP_036595400.1 or WP_036595742.1 | -
MDDEP4pp: Murein D,D-endopeptidase (murein4px4px4p) (periplasm) | H2O + Three disacharide linked murein units (tetrapeptide crosslinked tetrapeptide (A2pm->D-ala) & tetrapeptide corsslinked tetrapeptide (A2pm->D-ala)) (middle of chain) -> Three disacharide linked murein units (tetrapeptide crosslinked tetrapeptide (A2pm->D-ala), one uncrosslinked tetrapaptide) (middle of chain) | periplasm | - | WP_036595400.1 or WP_036595742.1 | -
MLTGY4pp: Murein lytic transglycosylase (murein4px4p4p) (periplasm) | Three disacharide linked murein units (tetrapeptide crosslinked tetrapeptide (A2pm->D-ala), one uncrosslinked tetrapaptide) (middle of chain) -> N-Acetyl-D-glucosamine(anhydrous)N-Acetylmuramyl-tetrapeptide + Two disacharide linked murein units, tetrapeptide corsslinked tetrapeptide (A2pm->D-ala) (middle of chain) | periplasm | - | WP_028602642.1 or WP_028602871.1 or WP_028605207.1 or WP_051236280.1 or WP_051237447.1 or WP_084651908.1 or WP_084651913.1 | -
AGM4PApp: N-Acetyl-D-glucosamine(anhydrous)N-Acetylmuramyl-tetrapeptide amidase (periplasm) | N-Acetyl-D-glucosamine(anhydrous)N-Acetylmuramyl-tetrapeptide + H2O -> L-alanine-D-glutamate-meso-2,6-diaminoheptanedioate-D-alanine + N-Acetyl-D-glucosamine(anhydrous)N-Acetylmuramic acid | periplasm | - | WP_036596942.1 | -
4PCPpp: Tetrapeptide L,D-carboxypeptidase (periplasm) | L-alanine-D-glutamate-meso-2,6-diaminoheptanedioate-D-alanine + H2O -> L-alanine-D-glutamate-meso-2,6-diaminoheptanedioate + D-Alanine | periplasm | - | - | -
3PEPTabcpp: Tripeptide (LalaDgluMdap) transport via ABC system (periplasm) | ATP [cytosol] + H2O [cytosol] + L-alanine-D-glutamate-meso-2,6-diaminoheptanedioate [periplasm] -> L-alanine-D-glutamate-meso-2,6-diaminoheptanedioate [cytosol] + ADP [cytosol] + H+ [cytosol] + Phosphate [cytosol] | several | - | - | -
UM3PL: UDP-N-acetylmuramate:L-alanyl-gamma-D-glutamyl-meso-diaminopimelate ligase | L-alanine-D-glutamate-meso-2,6-diaminoheptanedioate + ATP + UDP-N-acetylmuramate -> ADP + H+ + Phosphate + UDP-N-acetylmuramoyl-L-alanyl-D-gamma-glutamyl-meso-2,6-diaminopimelate | cytosol | - | WP_028605901.1 | -
AGMt2pp: GlcNAc-anhMurNAc transport in via proton symport (periplasm) | N-Acetyl-D-glucosamine(anhydrous)N-Acetylmuramic acid [periplasm] + H+ [periplasm] -> N-Acetyl-D-glucosamine(anhydrous)N-Acetylmuramic acid [cytosol] + H+ [cytosol] | several | - | WP_051235998.1 | -
AGMH: N-Acetyl-D-glucosamine(anhydrous)N-Acetylmuramyl beta -1,4-N-acetylglucosaminidase | N-Acetyl-D-glucosamine(anhydrous)N-Acetylmuramic acid + H2O -> N-Acetyl-D-glucosamine + 1,6-anhydrous-N-Acetylmuramate | cytosol | - | WP_028603058.1 | -
ACGAMK: N-acetylglucosamine kinase | N-Acetyl-D-glucosamine + ATP -> N-Acetyl-D-glucosamine 6-phosphate + ADP + H+ | cytosol | 2.7.1.59 | - | -
ANHMK: 1,6-anhydrous-N-Acetylmuramate kinase | 1,6-anhydrous-N-Acetylmuramate + ATP + H2O -> N-acetylmuramate 6-phosphate + ADP + H+ | cytosol | - | - | -
AGM4Pt2pp: GlcNAc-anhMurNAc tetrapeptide transport in via proton symport (periplasm) | N-Acetyl-D-glucosamine(anhydrous)N-Acetylmuramyl-tetrapeptide [periplasm] + H+ [periplasm] -> N-Acetyl-D-glucosamine(anhydrous)N-Acetylmuramyl-tetrapeptide [cytosol] + H+ [cytosol] | several | - | WP_051235998.1 | -
AGM4PA: N-Acetyl-D-glucosamine(anhydrous)N-Acetylmuramyl-tetrapeptide amidase | N-Acetyl-D-glucosamine(anhydrous)N-Acetylmuramyl-tetrapeptide + H2O -> L-alanine-D-glutamate-meso-2,6-diaminoheptanedioate-D-alanine + N-Acetyl-D-glucosamine(anhydrous)N-Acetylmuramic acid | cytosol | - | WP_028605916.1 | -
4PCP: Tetrapeptide L,D-carboxypeptidase | L-alanine-D-glutamate-meso-2,6-diaminoheptanedioate-D-alanine + H2O -> L-alanine-D-glutamate-meso-2,6-diaminoheptanedioate + D-Alanine | cytosol | - | WP_028604426.1 | -
UM4PL: UDP-N-acetylmuramate:L-alanyl-gamma-D-glutamyl-meso-diaminopimelate-D-alanine ligase | L-alanine-D-glutamate-meso-2,6-diaminoheptanedioate-D-alanine + ATP + UDP-N-acetylmuramate -> ADP + H+ + Phosphate + UDP-N-acetylmuramoyl-L-alanyl-D-gamma-glutamyl-meso-2,6-diaminopimelate-D-alanine | cytosol | - | WP_028605901.1 | -
UM4PCP: UDP-N-acetylmuramoyl-L-alanyl-D-gamma-glutamyl-meso-2,6-diaminopimelate-D-alanine L,D-carboxypeptidase | H2O + UDP-N-acetylmuramoyl-L-alanyl-D-gamma-glutamyl-meso-2,6-diaminopimelate-D-alanine -> D-Alanine + UDP-N-acetylmuramoyl-L-alanyl-D-gamma-glutamyl-meso-2,6-diaminopimelate | cytosol | - | WP_028604426.1 | -
AGM4PCP: N-Acetyl-D-glucosamine(anhydrous)N-Acetylmuramyl-tetrapeptide L,D-carboxypeptidase | N-Acetyl-D-glucosamine(anhydrous)N-Acetylmuramyl-tetrapeptide + H2O -> D-Alanine + N-Acetyl-D-glucosamine(anhydrous)N-Acetylmuramyl-tripeptide | cytosol | - | WP_028604426.1 | -
AGM3PA: N-Acetyl-D-glucosamine(anhydrous)N-Acetylmuramyl-tripeptide amidase | N-Acetyl-D-glucosamine(anhydrous)N-Acetylmuramyl-tripeptide + H2O -> L-alanine-D-glutamate-meso-2,6-diaminoheptanedioate + N-Acetyl-D-glucosamine(anhydrous)N-Acetylmuramic acid | cytosol | - | WP_028605916.1 | -
AGM3PH: N-Acetyl-D-glucosamine(anhydrous)N-Acetylmuramyl-tripeptide beta -1,4-N-acetylglucosaminidase | N-Acetyl-D-glucosamine(anhydrous)N-Acetylmuramyl-tripeptide + H2O -> N-Acetyl-D-glucosamine + 1,6-anhydrous-N-Acetylmuramyl-tripeptide | cytosol | - | WP_028603058.1 | -
AM3PA: Anhydrous-N-Acetylmuramyl-tripeptide amidase | 1,6-anhydrous-N-Acetylmuramyl-tripeptide + H2O -> L-alanine-D-glutamate-meso-2,6-diaminoheptanedioate + 1,6-anhydrous-N-Acetylmuramate | cytosol | - | WP_028605916.1 | -
AGM4PH: N-Acetyl-D-glucosamine(anhydrous)N-Acetylmuramyl-tetrapeptide beta -1,4-N-acetylglucosaminidase | N-Acetyl-D-glucosamine(anhydrous)N-Acetylmuramyl-tetrapeptide + H2O -> N-Acetyl-D-glucosamine + 1,6-anhydrous-N-Acetylmuramyl-tetrapeptide | cytosol | - | WP_028603058.1 | -
AM4PA: Anhydrous-N-Acetylmuramyl-tetrapeptide amidase | 1,6-anhydrous-N-Acetylmuramyl-tetrapeptide + H2O -> L-alanine-D-glutamate-meso-2,6-diaminoheptanedioate-D-alanine + 1,6-anhydrous-N-Acetylmuramate | cytosol | - | WP_028605916.1 | -
AM4PCP: Anhydrous-N-Acetylmuramyl-tetrapeptide L,D-carboxypeptidase | 1,6-anhydrous-N-Acetylmuramyl-tetrapeptide + H2O -> D-Alanine + 1,6-anhydrous-N-Acetylmuramyl-tripeptide | cytosol | - | WP_028604426.1 | -
MDDEP1pp: Murein D,D-endopeptidase (murein4px4p) (periplasm) | H2O + Two disacharide linked murein units, tetrapeptide corsslinked tetrapeptide (A2pm->D-ala) (middle of chain) -> Two linked disacharide tetrapeptide murein units (uncrosslinked, middle of chain) | periplasm | - | WP_036595400.1 or WP_036595742.1 | -
MLTGY1pp: Murein lytic transglycosylase (murein4p4p) (periplasm) | Two linked disacharide tetrapeptide murein units (uncrosslinked, middle of chain) -> 2 N-Acetyl-D-glucosamine(anhydrous)N-Acetylmuramyl-tetrapeptide | periplasm | - | WP_028602642.1 or WP_028602871.1 or WP_028605207.1 or WP_051236280.1 or WP_051237447.1 or WP_084651908.1 or WP_084651913.1 | -
MLDEP2pp: Murein L,D-endopeptidase (murein5px3p) (periplasm) | H2O + Two disacharide linked murein units, pentapeptide corsslinked tripeptide (A2pm->A2pm) (middle of chain) -> Two linked disacharide pentapeptide and tripeptide murein units (uncrosslinked, middle of chain) | periplasm | - | WP_028601912.1 or WP_028602317.1 or WP_028605488.1 or WP_051237201.1 or WP_084652057.1 or WP_084652393.1 | -
MLTGY2pp: Murein lytic transglycosylase (murein4p3p) (periplasm) | Two linked disacharide tetrapeptide and tripeptide murein units (uncrosslinked, middle of chain) -> N-Acetyl-D-glucosamine(anhydrous)N-Acetylmuramyl-tripeptide + N-Acetyl-D-glucosamine(anhydrous)N-Acetylmuramyl-tetrapeptide | periplasm | - | WP_028602642.1 or WP_028602871.1 or WP_028605207.1 or WP_051236280.1 or WP_051237447.1 or WP_084651908.1 or WP_084651913.1 | -
AGM3PApp: N-Acetyl-D-glucosamine(anhydrous)N-Acetylmuramyl-tripeptide amidase (periplasm) | N-Acetyl-D-glucosamine(anhydrous)N-Acetylmuramyl-tripeptide + H2O -> L-alanine-D-glutamate-meso-2,6-diaminoheptanedioate + N-Acetyl-D-glucosamine(anhydrous)N-Acetylmuramic acid | periplasm | - | WP_036596942.1 | -
AGM3Pt2pp: GlcNAc-anhMurNAc tripeptide transport in via proton symport (periplasm) | N-Acetyl-D-glucosamine(anhydrous)N-Acetylmuramyl-tripeptide [periplasm] + H+ [periplasm] -> N-Acetyl-D-glucosamine(anhydrous)N-Acetylmuramyl-tripeptide [cytosol] + H+ [cytosol] | several | - | WP_051235998.1 | -
MLTGY3pp: Murein lytic transglycosylase (murein3p3p) (periplasm) | Two linked disacharide tripeptide murein units (uncrosslinked, middle of chain) -> 2 N-Acetyl-D-glucosamine(anhydrous)N-Acetylmuramyl-tripeptide | periplasm | - | WP_028602642.1 or WP_028602871.1 or WP_028605207.1 or WP_051236280.1 or WP_051237447.1 or WP_084651908.1 or WP_084651913.1 | -